MapMan bin: RNA biosynthesis > RNA polymerase II-dependent transcription > PAF1C transcription initiation and elongation complex > VIP5/RTF1 component
Species: Ostreococcus lucimarinus
Database: MapMan bin assignment (Mercator4 X4, Ensembl Plants 39)
Identifier: 15.3.3.3
Parent bin: RNA biosynthesis > RNA polymerase II-dependent transcription > PAF1C transcription initiation and elongation complex

Genes assigned to this bin (1):
- PAFD3501 (hypothetical protein)
